Bacterial secretion system - Pelosinus sp. UFO1
KEGG pathway puf03070
Organism: Pelosinus sp. UFO1 (Prokaryotes > Bacteria > other Bacillota > Pelosinus)
Projected from a reference pathway through KEGG orthologs, so not all of it need apply to this organism.
Class: Environmental Information Processing > Membrane transport

## Genes
* UFO1_3711: outer membrane efflux protein [K12340]
* UFO1_4239: outer membrane efflux protein [K12340]
* UFO1_4694: outer membrane efflux protein [K12340]
* UFO1_0181: type I secretion membrane fusion protein, HlyD family [K11003]
* UFO1_0296: type I secretion membrane fusion protein, HlyD family [K11003]
* UFO1_0180: type I secretion system ATPase [K11004]
* UFO1_0182: type I secretion system ATPase [K11004]
* UFO1_0295: type I secretion system ATPase [K11004]
* UFO1_0297: type I secretion system ATPase [K11004]
* UFO1_1903: SecD export membrane protein [K03072]
* UFO1_1904: SecF protein [K03074]
* UFO1_0554: preprotein translocase, SecE subunit [K03073]
* UFO1_4010: preprotein translocase, SecG subunit [K03075]
* UFO1_0588: Protein translocase subunit SecY [K03076]
* UFO1_1898: preprotein translocase, YajC subunit [K03210]
* UFO1_4485: membrane protein insertase, YidC/Oxa1 family [K03217]
* UFO1_4084: Protein translocase subunit secA [K03070; EC 7.4.2.8]
* UFO1_2073: cell division transporter substrate-binding protein FtsY [K03110]
* UFO1_2075: Signal recognition 54 kDa protein [K03106; EC 3.6.5.4]
* UFO1_2677: Sec-independent protein translocase protein tatA/E-like protein [K03116]
* UFO1_3022: Sec-independent protein translocase protein tatA/E-like protein [K03116]
* UFO1_3021: Sec-independent protein translocase, TatC subunit [K03118]
* UFO1_3425: type II and III secretion system protein
